vitamin E biosynthesis (tocotrienols)

Organism: Solanum pennellii
Source: SpennelliiCyc enzyme list, placed on PMN pathways by enzyme name (computationally predicted pathway/genome database)

Steps:
1. geranylgeranyl diphosphate + homogentisate + H+ => diphosphate + 2-methyl-6-geranylgeranyl-1,4-benzoquinol + CO2 (EC 2.5.1.116; RXN-14929)
   enzyme: homogentisate geranylgeranyl transferase, encoded by Sopen08g012050
2. 2-methyl-6-geranylgeranyl-1,4-benzoquinol => δ-tocotrienol (EC 5.5.1.24; RXN-14921)
   enzyme: delta-tocotrienol cyclase, encoded by Sopen08g022330
3. S-adenosyl-L-methionine + δ-tocotrienol => S-adenosyl-L-homocysteine + β-tocotrienol + H+ (EC 2.1.1.95; RXN-14919)
   enzyme: delta-tocotrienol methyltransferase, encoded by Sopen08g025820
4. S-adenosyl-L-methionine + 2-methyl-6-geranylgeranyl-1,4-benzoquinol => S-adenosyl-L-homocysteine + 2,3-dimethyl-6-geranylgeranyl-1,4-benzoquinol + H+ (EC 2.1.1.295; RXN-14917)
   enzyme: 2-methyl-6-geranylgeranyl-1,4-benzoquinol methyltransferase, encoded by Sopen03g001260, Sopen09g027480
   follows step 1
5. 2,3-dimethyl-6-geranylgeranyl-1,4-benzoquinol => γ-tocotrienol (EC 5.5.1.24; RXN-14922)
   enzyme: gamma-tocotrienol cyclase, encoded by Sopen08g022330
6. S-adenosyl-L-methionine + γ-tocotrienol => S-adenosyl-L-homocysteine + α-tocotrienol + H+ (EC 2.1.1.95; RXN-14918)
   enzyme: gamma-tocotrienol methyltransferase, encoded by Sopen08g025820

Genes (5): Sopen08g012050, Sopen08g022330, Sopen08g025820, Sopen03g001260, Sopen09g027480

Identifier: PWY-7436
Synonyms: tocotrienol biosynthesis
Pathway class: Quinol and Quinone Biosynthesis; Vitamin Biosynthesis
Linked pathways: geranylgeranyl diphosphate -> geranylgeranyl diphosphate biosynthesis; homogentisate -> L-phenylalanine biosynthesis III (cytosolic, plants) -> 4-hydroxyphenylpyruvate biosynthesis
Evidence in the reference record: experimental
References: PMID 8827691, 23733887, 12897790, 8464850, 21223386, 22763462, 18810749, 17110122, 526275

Summary (from the reference record of this pathway):
The term vitamin E (tocochromenols) is a collective term for the eight forms of tocotrienols and tocopherols, each existing as α, β, γ, and δ species. Structurally tocotrienols and tocopherols differ only in the degree of unsaturation of their side-chain. The tocotrienol chain comprises three trans-double bonds, whereas the tocopherol chain is fully saturated. In addition, the α, β, γ, and δ species of both compound groups vary in the methylation pattern of the chromanol ring [PMID 12897790]. The tocotrienols are mostly found in monocots and a few dicots [PMID 17110122] whereas tocopherols are wider spread in the plant kingdom and dominate in the dicots [PMID 8827691]. Tocotrienols are known as potent antioxidant and because of that have been appreciated for their nutritive value in human food and animal fodder [PMID 8464850]. Moreover, health-promoting assets of tocotrienols such as anticancer properties [PMID 22095072] made this compound group commercially interesting as nutraceuticals. The biosynthetic pathway of tocotrienols (this pathway) only differs in one step from the biosynthesis of tocopherols (see vitamin E biosynthesis (tocopherols)). The first committed step of the pathway catalyzed by the homogentisate geranylgeranyl transferase (HGGT) is characterized by the high acceptance of geranylgeranyl diphosphate over the similar phytyl diphosphate which leads the way into tocopherol biosynthesis [PMID 12897790, 21223386]. All other enzymes after this step, i.e. tocopherol cyclases [PMID 18810749, 23733887] and tocopherol methyltransferases [PMID 22763462] can work with either one of the precursors and produce either tocotrienols, tocopherols or a mixture of both. This could also be demonstrated by introducing barley HGGT to species which do not produce tocotrienols, e.g. Arabidopsis, corn and tobacco. As a result of the transformation the transgenic plants produced predominantly tocotrienols and enhanced the overall production of vitamin E in those species [PMID 12897790, 21223386, 18810749, 526275].
